MapMan bin: Protein biosynthesis > translation initiation > Pre-Initiation Complex (PIC) module > eIF2 Met-tRNA binding factor activity > eIF2-GDP recycling complex (eIF2B) > component eIF2B-delta
Species: Digitaria exilis
Database: MapMan bin assignment (PLAZA 5.0)
Identifier: 17.4.1.2.3.4
Parent bin: Protein biosynthesis > translation initiation > Pre-Initiation Complex (PIC) module > eIF2 Met-tRNA binding factor activity > eIF2-GDP recycling complex (eIF2B)

Genes assigned to this bin (4):
- Dexi3A01G0035630
- Dexi3B01G0037500
- Dexi9A01G0015250
- Dexi9B01G0013260
